Organism: Veillonella seminalis ACS-216-V-Col6b. Proteins placed by automatic annotation (unreviewed entries).

Member: phosphatidylglycerol--prolipoprotein diacylglyceryl transferase (EC 2.5.1.145). Genes: lgt (HMPREF9282_01768, K9DJB3)
  L-cysteinyl-[prolipoprotein] + a 1,2-diacyl-sn-glycero-3-phospho-(1'-sn-glycerol) = an S-1,2-diacyl-sn-glyceryl-L-cysteinyl-[prolipoprotein] + sn-glycerol 1-phosphate + H(+) [RHEA:56712]

Pathway: lipoprotein biosynthesis (diacylglyceryl transfer) (protein modification) in Veillonella seminalis ACS-216-V-Col6b.
